Folate Metabolism in Peptococcus niger DSM 20475
Subsystem of EMBL GEMs Peptococcus niger DSM 20475, a genome-scale metabolic model of Peptococcus niger DSM 20475. It holds 8 reactions and 6 genes.
The model file names no subsystems; reactions are grouped by the subsystem or pathway that their identifiers have in BiGG, VMH, KEGG or MetaCyc, so a group may be only a fragment of its pathway.

reaction | equation | compartment | EC | gene rule | PMID
Formate-tetrahydrofolate ligase | ATP + Formate + 5,6,7,8-Tetrahydrofolate => 10-Formyltetrahydrofolate + ADP + Phosphate | cytosol | 6.3.4.3 | WP_091790717.1 or WP_091791597.1 | -
Methenyltetrahydrofolate cyclohydrolase | H2O + 5,10-Methenyltetrahydrofolate <=> 10-Formyltetrahydrofolate + H+ | cytosol | 3.5.4.9 | WP_091791597.1 | -
Glycolaldehyde dehydrogenase | Glycolaldehyde + H2O + Nicotinamide adenine dinucleotide => Glycolate + 2 H+ + Nicotinamide adenine dinucleotide - reduced | cytosol | 1.2.1.21 | WP_091791591.1 | -
2-amino-4-hydroxy-6-hydroxymethyldihydropteridine diphosphokinase | ATP + 2 Amino 4 hydroxy 6 hydroxymethyl 7 8 dihydropteridine => AMP + H+ + 2 Amino 4 hydroxy 6 hydroxymethyl 7 8 dihydropteridine diphosphate | cytosol | - | WP_091791884.1 | -
Dihydropteroate synthase | 4-Aminobenzoate + 2 Amino 4 hydroxy 6 hydroxymethyl 7 8 dihydropteridine diphosphate => Dihydropteroate + Diphosphate | cytosol | 2.5.1.15 | WP_091791883.1 | -
Methylenetetrahydrofolate dehydrogenase (NADP) | 5,10-Methylenetetrahydrofolate + Nicotinamide adenine dinucleotide phosphate <=> 5,10-Methenyltetrahydrofolate + Nicotinamide adenine dinucleotide phosphate - reduced | cytosol | 1.5.1.5 | WP_091791597.1 | -
Dihydrofolate reductase | 7,8-Dihydrofolate + Nicotinamide adenine dinucleotide phosphate <=> Nicotinamide adenine dinucleotide phosphate - reduced + Folate | cytosol | - | WP_091791524.1 | -
Folate reductase | Nicotinamide adenine dinucleotide phosphate - reduced + Folate => 7,8-Dihydrofolate + Nicotinamide adenine dinucleotide phosphate | cytosol | 1.5.1.3 | WP_091791524.1 | -